Lipid metabolism > lipid trafficking > endoplasmic reticulum-plastid lipid transfer > lipid trafficking cofactor (TGD5)
Brassica oleracea, MapMan bin assignment (PLAZA 5.0)

Identifier: 5.8.2.4
Parent bin: Lipid metabolism > lipid trafficking > endoplasmic reticulum-plastid lipid transfer

Genes assigned to this bin (2):
- BolC3t19697H
- BolC5t31361H
